Organism: Citrus sinensis
Source: PlantRegMap
Method: promoter scan with the factor's binding motif, no further support

Genes with the motif in their promoter (210):
orange1.1g000699m.g, orange1.1g000943m.g, orange1.1g001046m.g, orange1.1g001123m.g, orange1.1g001602m.g, orange1.1g001680m.g, orange1.1g002041m.g, orange1.1g002057m.g, orange1.1g002790m.g, orange1.1g002805m.g, orange1.1g002846m.g, orange1.1g003194m.g, orange1.1g003446m.g, orange1.1g003500m.g, orange1.1g004420m.g, orange1.1g005084m.g, orange1.1g005465m.g, orange1.1g005475m.g, orange1.1g005966m.g, orange1.1g005999m.g, orange1.1g006010m.g, orange1.1g006077m.g, orange1.1g006282m.g, orange1.1g006433m.g, orange1.1g007407m.g,
orange1.1g007773m.g, orange1.1g007998m.g, orange1.1g008191m.g, orange1.1g008238m.g, orange1.1g008404m.g, orange1.1g008539m.g, orange1.1g008542m.g, orange1.1g008648m.g, orange1.1g008820m.g, orange1.1g008891m.g, orange1.1g009165m.g, orange1.1g009184m.g, orange1.1g009310m.g, orange1.1g009837m.g, orange1.1g009971m.g, orange1.1g010058m.g, orange1.1g010437m.g, orange1.1g010695m.g, orange1.1g010908m.g, orange1.1g010931m.g, orange1.1g011147m.g, orange1.1g011532m.g, orange1.1g011936m.g, orange1.1g012227m.g, orange1.1g012346m.g,
orange1.1g012383m.g, orange1.1g013118m.g, orange1.1g013274m.g, orange1.1g013556m.g, orange1.1g013766m.g, orange1.1g013987m.g, orange1.1g014371m.g, orange1.1g014650m.g, orange1.1g014906m.g, orange1.1g015203m.g, orange1.1g015330m.g, orange1.1g016367m.g, orange1.1g016507m.g, orange1.1g016743m.g, orange1.1g017043m.g, orange1.1g017624m.g, orange1.1g017646m.g, orange1.1g017671m.g, orange1.1g017709m.g, orange1.1g017751m.g, orange1.1g018292m.g, orange1.1g018356m.g, orange1.1g018576m.g, orange1.1g019373m.g, orange1.1g019468m.g,
orange1.1g019727m.g, orange1.1g019829m.g, orange1.1g019841m.g, orange1.1g019873m.g, orange1.1g020010m.g, orange1.1g020041m.g, orange1.1g020356m.g, orange1.1g020522m.g, orange1.1g021121m.g, orange1.1g021803m.g, orange1.1g022095m.g, orange1.1g022378m.g, orange1.1g022439m.g, orange1.1g022711m.g, orange1.1g022738m.g, orange1.1g023009m.g, orange1.1g023578m.g, orange1.1g023596m.g, orange1.1g023899m.g, orange1.1g024344m.g, orange1.1g024792m.g, orange1.1g025054m.g, orange1.1g025464m.g, orange1.1g025548m.g, orange1.1g025691m.g,
orange1.1g026105m.g, orange1.1g027565m.g, orange1.1g027677m.g, orange1.1g027826m.g, orange1.1g027960m.g, orange1.1g028358m.g, orange1.1g028408m.g, orange1.1g028441m.g, orange1.1g028445m.g, orange1.1g028541m.g, orange1.1g028572m.g, orange1.1g028635m.g, orange1.1g028718m.g, orange1.1g028800m.g, orange1.1g029202m.g, orange1.1g029713m.g, orange1.1g029717m.g, orange1.1g029908m.g, orange1.1g030208m.g, orange1.1g030216m.g, orange1.1g030759m.g, orange1.1g031189m.g, orange1.1g031429m.g, orange1.1g031507m.g, orange1.1g031927m.g,
orange1.1g032375m.g, orange1.1g032513m.g, orange1.1g032784m.g, orange1.1g034219m.g, orange1.1g034751m.g, orange1.1g035441m.g, orange1.1g035633m.g, orange1.1g035693m.g, orange1.1g035703m.g, orange1.1g035711m.g, orange1.1g035719m.g, orange1.1g035720m.g, orange1.1g036108m.g, orange1.1g036467m.g, orange1.1g036760m.g, orange1.1g036904m.g, orange1.1g036947m.g, orange1.1g037177m.g, orange1.1g037458m.g, orange1.1g037547m.g, orange1.1g037589m.g, orange1.1g037673m.g, orange1.1g037682m.g, orange1.1g037716m.g, orange1.1g037772m.g,
orange1.1g038555m.g, orange1.1g038665m.g, orange1.1g038713m.g, orange1.1g038795m.g, orange1.1g039052m.g, orange1.1g039078m.g, orange1.1g039168m.g, orange1.1g039226m.g, orange1.1g039291m.g, orange1.1g039340m.g, orange1.1g039894m.g, orange1.1g039943m.g, orange1.1g040062m.g, orange1.1g040066m.g, orange1.1g040574m.g, orange1.1g040683m.g, orange1.1g040732m.g, orange1.1g040794m.g, orange1.1g040949m.g, orange1.1g041038m.g, orange1.1g041173m.g, orange1.1g041341m.g, orange1.1g041347m.g, orange1.1g041414m.g, orange1.1g041510m.g,
orange1.1g041626m.g, orange1.1g041759m.g, orange1.1g041761m.g, orange1.1g042018m.g, orange1.1g042038m.g, orange1.1g042839m.g, orange1.1g042840m.g, orange1.1g042978m.g, orange1.1g043640m.g, orange1.1g043752m.g, orange1.1g043825m.g, orange1.1g044280m.g, orange1.1g044814m.g, orange1.1g044947m.g, orange1.1g045005m.g, orange1.1g045092m.g, orange1.1g045474m.g, orange1.1g045652m.g, orange1.1g045656m.g, orange1.1g046048m.g, orange1.1g046165m.g, orange1.1g046350m.g, orange1.1g046513m.g, orange1.1g046659m.g, orange1.1g046949m.g,
orange1.1g047095m.g, orange1.1g047163m.g, orange1.1g047483m.g, orange1.1g047565m.g, orange1.1g047645m.g, orange1.1g047766m.g, orange1.1g048181m.g, orange1.1g048212m.g, orange1.1g048259m.g, orange1.1g048476m.g

Regulon: orange1.1g017566m.g targets
